Adenosylcobalamin biosynthesis in Chlorobaculum parvum NCIB 8327

Class: Cofactor biosynthesis. Proteins placed by automatic annotation (unreviewed entries).

Sub-pathway: cob(II)yrinate a,c-diamide from sirohydrochlorin (anaerobic route)
Step 6 of 10: cobalt-precorrin-5B (C(1))-methyltransferase (EC 2.1.1.195). Genes: cbiD (Cpar_1474, B3QPL9)
  Co-precorrin-5B + S-adenosyl-L-methionine = Co-precorrin-6A + S-adenosyl-L-homocysteine [RHEA:26285]
Step 10 of 10: cobyrinate a,c-diamide synthase (glutamine-hydrolyzing) (EC 6.3.5.11). Genes: cbiA (Cpar_1191, B3QNU4), cbiA (Cpar_0026, B3QRE9)
  cob(II)yrinate + 2 L-glutamine + 2 ATP + 2 H2O = cob(II)yrinate a,c diamide + 2 L-glutamate + 2 ADP + 2 phosphate + 2 H(+) [RHEA:26289]

Sub-pathway: adenosylcobalamin from cob(II)yrinate a,c-diamide
Step 5 of 7: adenosylcobinamide-phosphate guanylyltransferase (EC 2.7.7.62); adenosylcobinamide kinase (EC 2.7.1.156). Genes: Cpar_1174 (B3QNS7)
  adenosylcob(III)inamide phosphate + GTP + H(+) = adenosylcob(III)inamide-GDP + diphosphate [RHEA:22712]
  adenosylcob(III)inamide + ATP = adenosylcob(III)inamide phosphate + ADP + H(+) [RHEA:15769]
  adenosylcob(III)inamide + GTP = adenosylcob(III)inamide phosphate + GDP + H(+) [RHEA:15765]

Not placed at a step:
Member: threonine-phosphate decarboxylase (EC 4.1.1.81). Genes: Cpar_1180 (B3QNT3)
  O-phospho-L-threonine + H(+) = (R)-1-aminopropan-2-yl phosphate + CO2 [RHEA:11492]
Other members. Genes: cobD (Cpar_1179, B3QNT2), cobQ (Cpar_1181, B3QNT4), Cpar_1475 (B3QPM0), Cpar_1476 (B3QPM1), Cpar_1477 (B3QPM2), cbiN (Cpar_1483, B3QPM8), cbiM (Cpar_1484, B3QPM9)
